Organism: Chloroherpeton thalassium ATCC 35110. Proteins placed by automatic annotation (unreviewed entries).

Sub-pathway: D-glycero-alpha-D-manno-heptose 7-phosphate and D-glycero-beta-D-manno-heptose 7-phosphate from sedoheptulose 7-phosphate
Step 1 of 1: D-sedoheptulose-7-phosphate isomerase (EC 5.3.1.28). Genes: gmhA (Ctha_0808, B3QWR2)
  2 D-sedoheptulose 7-phosphate = D-glycero-alpha-D-manno-heptose 7-phosphate + D-glycero-beta-D-manno-heptose 7-phosphate [RHEA:27489]

Pathway: D-glycero-D-manno-heptose 7-phosphate biosynthesis (carbohydrate biosynthesis) in Chloroherpeton thalassium ATCC 35110.
